Organism: Spirodela polyrhiza
Source: MapMan bin assignment (PLAZA 5.0)

Genes assigned to this bin (1):
- Spipo18G0009200

MapMan bin: RNA processing > organelle machinery > pre-mRNA splicing > mitochondrial RNA splicing > group-II intron splicing > splicing factor (MISF68)
Identifier: 16.11.4.2.1.11
Parent bin: RNA processing > organelle machinery > pre-mRNA splicing > mitochondrial RNA splicing > group-II intron splicing
